# Staphylococcus aureus 27

Carbohydrate-active enzymes of this genome, by CAZy family (locus or protein name [GenBank protein]).
Taxonomy ID: 1280
Lineage: cellular organisms; Bacteria; Bacillati; Bacillota; Bacilli; Caryophanales; Staphylococcaceae; Staphylococcus
Glycoside Hydrolases (GH) in 14 proteins; GlycosylTransferases (GT) in 22 proteins; Polysaccharide Lyases (PL) in 1 proteins; Carbohydrate Esterases (CE) in 2 proteins; Carbohydrate-Binding Modules (CBM) in 5 proteins

GH1 (2): CGP83_00207 (BglA) [AXJ21988.1]; CGP83_02142 (LacG) [AXJ23852.1]
GH13 (2): CGP83_01438 (MalL) [AXJ23200.1]; CGP83_00448 (TreA) [AXJ22224.1]
GH32 (1): CGP83_01993 (ScrB) [AXJ23711.1]
GH73 (4): CGP83_01697 (Atl_2) [AXJ23454.1]; CGP83_02251 (Atl_3) [AXJ23961.1]; CGP83_00942 (Atl_1) [AXJ22705.1]; CGP83_02584 [AXJ24294.1]
GH170 (1): CGP83_00137 [AXJ21918.1]
GHnc (4): CGP83_00315 [AXJ22096.1]; CGP83_02048 (SceD) [AXJ23764.1]; CGP83_02508 (IsaA) [AXJ24218.1]; CGP83_01921 (MepM) [AXJ23639.1]
GT2 (5): CGP83_00620 (TagX) [AXJ22387.1]; CGP83_00684 (CsbB) [AXJ22451.1]; CGP83_02609 (IcaA) [AXJ24319.1]; CGP83_00197 (EpsJ) [AXJ21978.1]; CGP83_02501 (CrtQ) [AXJ24211.1]
GT4 (7): CGP83_00546 (Tage_1) [AXJ22313.1]; CGP83_00108 [AXJ21889.1]; CGP83_01393 (PimB) [AXJ23155.1]; CGP83_02590 (Gtf1) [AXJ24300.1]; CGP83_00547 (Tage_2) [AXJ22314.1]; CGP83_00925 (Tage_3) [AXJ22688.1]; CGP83_00076 (EpsD) [AXJ21857.1]
GT8 (1): CGP83_02589 (Gtf2) [AXJ24299.1]
GT26 (1): CGP83_00616 (TagA) [AXJ22383.1]
GT28 (2): CGP83_01353 (MurG) [AXJ23115.1]; CGP83_00904 (UgtP) [AXJ22669.1]
GT51 (3): CGP83_01650 (MrcA) [AXJ23407.1]; CGP83_01832 (MgT) [AXJ23550.1]; CGP83_01385 (PonA) [AXJ23147.1]
GT119 (2): CGP83_01000 (FtsW) [AXJ22763.1]; CGP83_02037 (RodA) [AXJ23753.1]
GTnc (1): CGP83_00104 [AXJ21885.1]
PL8 (1): CGP83_02155 (HylB) [AXJ23865.1]
CE4 (1): CGP83_02611 (IcaB) [AXJ24321.1]
CE9 (1): CGP83_00681 (NagA) [AXJ22448.1]
CBM50 (3): CGP83_00057 (SpA) [AXJ21838.1]; CGP83_01414 (EbpS) [AXJ23176.1]; CGP83_00734 (Ssaa_1) [AXJ22501.1]
CBM50+CBM50 (1): CGP83_00645 (Sle1_2) [AXJ22412.1]
CBM50+CBM50+CBM50 (1): CGP83_00437 (Sle1_1) [AXJ22214.1]